Galactose metabolism in Luteibacter anthropi

Class: Carbohydrate metabolism. Proteins placed by automatic annotation (unreviewed entries).

Member: UDP-glucose 4-epimerase (EC 5.1.3.2). Genes: galE (HBF25_04925, A0A7X5ZHH7)
  UDP-alpha-D-glucose = UDP-alpha-D-galactose [RHEA:22168]
